UDP-L-arabinose biosynthesis and transport

Organism: Panicum hallii var. hallii ("HAL2")
Source: Plant Reactome R-PHH-1119574; GO: UDP-L-arabinose biosynthetic process (GO:0033358)

Inferred computationally, by protein orthology, from the curated rice pathway; names of forms and residue numbers follow that pathway's proteins.

Parent pathway: Carbohydrate metabolism

Steps, following the curated links (steps without a link are placed after those that make their inputs):

Reaction 1: UDP-glucose + 2 NAD+ + H2O -->UDP-glucuronate + 2 NADH + 2 H+
UDP-Glc + 2 NAD+ + H2O => UDP-GlcA + 2 H+ + 2 NADH
Location: cytosol
Catalysed by: UGD, UDP-glucose 6-dehydrogenase activity (EC 1.1.1.22)
Where:
  UDP-Glc = UDP-alpha-D-glucose(2-)
  UDP-GlcA = UDP-alpha-D-glucuronate(3-)
  UGD = any of GQ55_9G567300, GQ55_9G164400, Homologues of UDP-glucose 6-dehydrogenase (LOC_OS12G25690.1)
  Homologues of UDP-glucose 6-dehydrogenase (LOC_OS12G25690.1) = any of GQ55_9G078700, GQ55_6G116300

Reaction 2: Transport of UDP-glucuronate from cyt to golgi lumen
UDP-GlcA [cytosol] => UDP-GlcA [Golgi lumen]
Catalysed by: GQ55_3G095000 [Golgi membrane], UDP-glucuronate transmembrane transporter activity

Reaction 3: UDP-D-glucuronate + H+ -->UDP-D-xylose + CO2
H+ + UDP-GlcA => UDP-Xyl + CO2
Location: Golgi lumen
Catalysed by: GQ55_5G004400, UDP-D-apiose synthase activity
Where:
  UDP-Xyl = UDP-alpha-D-xylose(2-)

Reaction 4: L-arabinose-->beta-L-arabinose 1-phosphate
L-arabinose + ATP => beta-L-arabinose 1-phosphate + ADP
Location: cytosol
Catalysed by: L-arabinokinase, L-arabinokinase activity (EC 2.7.1.46)
Where:
  L-arabinose = L-arabinopyranose
  L-arabinokinase = any of GQ55_1G032600, GQ55_4G024000
Followed by: step 5

Reaction 5: beta-L-arabinose 1-phosphate+UTP->UDP-L-arabinose+diphosphate
UTP + beta-L-arabinose 1-phosphate + H+ => PPi + UDP-beta-L-arabinopyranose
Location: cytosol
Catalysed by: Homologues of USP, L-arabinokinase activity (EC 2.7.1.46)
Where:
  Homologues of USP = any of GQ55_7G127600, GQ55_7G127500, GQ55_7G127700, GQ55_4G025400, GQ55_7G127400

Reaction 6: UDP-arabinofuranose->UDP-L-arabinose
UDP-beta-L-arabinofuranose => UDP-beta-L-arabinopyranose
Location: cytosol
Catalysed by: UAM [Golgi membrane], UDP-arabinopyranose mutase activity (EC 5.4.99.30)
Where:
  UAM = complex of GQ55_9G166300, GQ55_7G316900, GQ55_2G428200

Reaction 7: UDP-L-arabinopyranose->UDP-Xyl
UDP-beta-L-arabinopyranose => UDP-Xyl
Location: Golgi lumen
Catalysed by: UEL [Golgi membrane], UDP-arabinose 4-epimerase activity (EC 5.1.3.5)
Where:
  UEL = any of GQ55_2G022100, GQ55_7G284500, GQ55_9G506400

Reaction 8: UDP-Xyl->UDP-L-arabinopyranose
UDP-Xyl => UDP-beta-L-arabinopyranose
Location: Golgi lumen

Reaction 9: UDP-L-arabinose--->UDP-arabinofuranose
UDP-beta-L-arabinopyranose => UDP-beta-L-arabinofuranose
Location: cytosol

Reaction 10: transport of UDP-AraF from cyt to Golgi
UDP-beta-L-arabinofuranose [cytosol] => UDP-beta-L-arabinofuranose [Golgi lumen]
Catalysed by: UAfT [Golgi membrane], arabinose transmembrane transporter activity
Where:
  UAfT = any of GQ55_5G124000, GQ55_3G220300, Homologues of UAfT-3
  Homologues of UAfT-3 = any of GQ55_3G022100, GQ55_8G023700

Participating genes (23): GQ55_1G032600, GQ55_2G022100, GQ55_2G428200, GQ55_3G022100, GQ55_3G095000, GQ55_3G220300, GQ55_4G024000, GQ55_4G025400, GQ55_5G004400, GQ55_5G124000, GQ55_6G116300, GQ55_7G127400, GQ55_7G127500, GQ55_7G127600, GQ55_7G127700, GQ55_7G284500, GQ55_7G316900, GQ55_8G023700, GQ55_9G078700, GQ55_9G164400, GQ55_9G166300, GQ55_9G506400, GQ55_9G567300